A KEGG organism pathway
Organism: Runella slithyformis (Prokaryotes > Bacteria > Bacteroidota > Runella)
Genes are placed on KEGG's reference pathway by orthology. The organism may not use every step.

[Reactions]
- alpha-Aminopropiononitrile => Alanine. alpha-Aminopropiononitrile + 2 H2O <=> Alanine + Ammonia (R03542, EC 3.5.5.1). Catalysed by nitrilase: Runsl_5495.
- gamma-Amino-gamma-cyanobutanoate => Glutamate. gamma-Amino-gamma-cyanobutanoate + 2 H2O <=> Glutamate + Ammonia (R01887, EC 3.5.5.1). Catalysed by nitrilase: Runsl_5495.
- L-Asparagine => L-Aspartate. L-Asparagine + H2O <=> L-Aspartate + Ammonia (R00485, EC 3.5.1.1). Catalysed by L-asparaginase: Runsl_0150, Runsl_2785; L-asparaginase / beta-aspartyl-peptidase: Runsl_4261.
- 3-Cyano-L-alanine => gamma-Glutamyl-beta-cyanoalanine. 3-Cyano-L-alanine + L-Glutamate <=> gamma-Glutamyl-beta-cyanoalanine + H2O (R03970, EC 2.3.2.2). Catalysed by gamma-glutamyltranspeptidase / glutathione hydrolase: Runsl_1431, Runsl_5470.
- 3-Aminopropiononitrile => gamma-Glutamyl-beta-aminopropiononitrile. 3-Aminopropiononitrile + L-Glutamate <=> gamma-Glutamyl-beta-aminopropiononitrile + H2O (R03971, EC 2.3.2.2). Catalysed by gamma-glutamyltranspeptidase / glutathione hydrolase: Runsl_1431, Runsl_5470.
- Dhurrin => (S)-4-Hydroxymandelonitrile. Dhurrin + H2O <=> (S)-4-Hydroxymandelonitrile + beta-D-Glucose (R10035, EC 3.2.1.21). Catalysed by beta-glucosidase: Runsl_0487.
- Glycine <=> L-Serine. 5,10-Methylenetetrahydrofolate + Glycine + H2O <=> Tetrahydrofolate + L-Serine (R00945, EC 2.1.2.1). Catalysed by glycine hydroxymethyltransferase: Runsl_1492.
- Prunasin => Mandelonitrile. Prunasin + H2O <=> Mandelonitrile + D-Glucose (R02558, EC 3.2.1.21). Catalysed by beta-glucosidase: Runsl_0487.
- Amygdalin => Prunasin. Prunasin + D-Glucose <=> Amygdalin + H2O (R02985, EC 3.2.1.21). Catalysed by beta-glucosidase: Runsl_0487.
- Lotaustralin => (2R)-2-Hydroxy-2-methylbutanenitrile. Lotaustralin + H2O <=> (2R)-2-Hydroxy-2-methylbutanenitrile + beta-D-Glucose (R10039, EC 3.2.1.21). Catalysed by beta-glucosidase: Runsl_0487.
- Linamarin => Acetone cyanohydrin. Linamarin + H2O <=> Acetone cyanohydrin + beta-D-Glucose (R10040, EC 3.2.1.21). Catalysed by beta-glucosidase: Runsl_0487.

The pathway described above: Cyanoamino acid metabolism - Runella slithyformis
KEGG pathway rsi00460
Class: Metabolism > Metabolism of other amino acids
